Lipid metabolism > glycerolipid biosynthesis > phosphatidylethanolamine > mitochondrial phosphatidylserine decarboxylation pathway > membrane juxtaposition-dependent route > MICOS complex > component Mic60
Physcomitrium patens, MapMan bin assignment (PLAZA 5.0)

Identifier: 5.2.4.3.2.1.1
Parent bin: Lipid metabolism > glycerolipid biosynthesis > phosphatidylethanolamine > mitochondrial phosphatidylserine decarboxylation pathway > membrane juxtaposition-dependent route > MICOS complex

Genes assigned to this bin (1):
- LOC112280180 (MICOS complex subunit MIC60, mitochondrial)
